Organism: Gallus gallus

Inferred computationally, by protein orthology, from the curated human pathway; names of forms and residue numbers follow that pathway's proteins.

Steps in order:

(1) GPX4-2 reduces 18(S)-HpEPE to 18(S)-HEPE
18(S)-HpEPE + 2 GSH => 18(S)-HEPE + H2O + GSSG
Compartment: cytosol
Catalyst: GPX4-2, phospholipid-hydroperoxide glutathione peroxidase activity (EC 1.11.1.12)
Where:
  18(S)-HpEPE = (18S)-hydroperoxyicosapentaenoic acid
  GSH = glutathionate(1-)
  GSSG = glutathione disulfide(2-)
PMID: 8605014, 23201771, 24170573
Follows, from another pathway: Ac-PTGS2 dimer oxidises EPA to 18(R)-HpEPE or 18(S)-HpEPE
Followed by: step 2

(2) ALOX5 oxidises 18(S)-HEPE to 5(S)-Hp-18(S)-HEPE
O2 + 18(S)-HEPE => 5(S)-Hp-18(S)-HEPE
Compartment: cytosol
Catalyst: ALOX5(1-674), oxidoreductase activity, acting on single donors with incorporation of molecular oxygen (EC 1.13)
Where:
  5(S)-Hp-18(S)-HEPE = (5S)-hydroperoxy-(18S)-hydroxy-(6E,8Z,11Z,14Z,16E)-icosapentaenoate
PMID: 17114001, 22450811
Followed by: step 3

(3) ALOX5 oxidises 5(S)-Hp-18(S)-HEPE to 5S,6S-epoxy-18(S)-HEPE
O2 + 5(S)-Hp-18(S)-HEPE => 5(S)6-epoxy-18S-HEPE
Compartment: cytosol
Catalyst: ALOX5(1-674), oxidoreductase activity, acting on single donors with incorporation of molecular oxygen (EC 1.13)
PMID: 17114001, 22450811
Followed by: step 4

(4) LTA4H:Zn2+ hydrolyses 5S,6S-epoxy-18(S)-HEPE to 18(S)-RvE1
H2O + 5(S)6-epoxy-18S-HEPE => 18(S)-RvE1
Compartment: cytosol
Catalyst: LTA4H:Zn2+, epoxide hydrolase activity (EC 3.3.2.10)
Where:
  18(S)-RvE1 = (18S)-resolvin E1(1-)
  LTA4H:Zn2+ = complex of LTA4H, Zn2+
PMID: 2995393, 21206090, 18437155
Followed by: step 5

(5) HPGD dimer oxidises 18(S)-RvE1 to 18-oxo-RvE1
NAD + 18(S)-RvE1 => NADH + 18-oxo-RvE1
Compartment: cytosol
Catalyst: HPGD dimer, 15-hydroxyprostaglandin dehydrogenase (NAD+) activity (EC 1.1.1.141)
Where:
  18-oxo-RvE1 = 18-oxoresolvin E1(1-)
  HPGD dimer = complex of 2 HPGD
PMID: 16757471, 18292578

Genes (4): ALOX5, GPX4, HPGD, LTA4H

These steps make up the pathway: Biosynthesis of E-series 18(S)-resolvins
Reactome R-GGA-9018896; GO: long-chain fatty acid biosynthetic process (GO:0042759)

Part of: Biosynthesis of EPA-derived SPMs

PMID: 28900017, 28573063, 21766791, 16112645, 28694914